A KEGG organism pathway
Organism: Nosocomiicoccus ampullae (Prokaryotes > Bacteria > Bacilli > Nosocomiicoccus)
Derived from the reference map by orthology, which does not show that the pathway is active here.

Reactions:
- Succinate <=> Fumarate. Quinone + Succinate <=> Hydroquinone + Fumarate (R02164, EC 1.3.5.1). Catalysed by succinate dehydrogenase flavoprotein subunit: sdhA (KPF49_04710); succinate dehydrogenase iron-sulfur subunit: sdhB (KPF49_04705); succinate dehydrogenase cytochrome b subunit: KPF49_04715.
- (S)-2-Acetolactate => (R)-Acetoin. (S)-2-Acetolactate <=> (R)-Acetoin + CO2 (R02948, EC 4.1.1.5). Catalysed by acetolactate decarboxylase: budA (KPF49_00165).
- (R)-Acetoin <=> (R,R)-Butane-2,3-diol. (R,R)-Butane-2,3-diol + NAD+ <=> (R)-Acetoin + NADH + H+ (R02946, EC 1.1.1.4). Catalysed by (R,R)-butanediol dehydrogenase / meso-butanediol dehydrogenase / diacetyl reductase: KPF49_07000.
- Diacetyl => (R)-Acetoin. (R)-Acetoin + NAD+ <=> Diacetyl + NADH + H+ (R02855, EC 1.1.1.303). Catalysed by (R,R)-butanediol dehydrogenase / meso-butanediol dehydrogenase / diacetyl reductase: KPF49_07000.
- Pyruvate => Acetyl-CoA. 2 Reduced ferredoxin + Acetyl-CoA + CO2 + 2 H+ <=> 2 Oxidized ferredoxin + Pyruvate + CoA (R01196, EC 1.2.7.11). Catalysed by 2-oxoglutarate/2-oxoacid ferredoxin oxidoreductase subunit alpha: KPF49_03100; 2-oxoglutarate/2-oxoacid ferredoxin oxidoreductase subunit beta: KPF49_03105.
- meso-2,3-Butanediol <=> (S)-Acetoin. meso-2,3-Butanediol + NAD+ <=> (S)-Acetoin + NADH + H+ (R10504, EC 1.1.1.-). Catalysed by (R,R)-butanediol dehydrogenase / meso-butanediol dehydrogenase / diacetyl reductase: KPF49_07000.

The pathway described above: Butanoate metabolism - Nosocomiicoccus ampullae
KEGG pathway namp00650
Class: Metabolism > Carbohydrate metabolism
